A KEGG organism pathway
Organism: Anomalospiza imberbis (cuckoo-finch) (Eukaryotes > Animals > Birds > Passeriformes)
Genes are placed on KEGG's reference pathway by orthology. The organism may not use every step.
Only part of this genome's gene assignments is listed here.

[Reaction sequence 1 (genes listed for only part of it)]
(1) [Protein]-L-serine => (Xyl)1 (Ser)1. UDP-D-xylose + [Protein]-L-serine <=> UDP + G00154 (R05925, EC 2.4.2.26). Catalysed by protein xylosyltransferase: XYLT1 (137483616), XYLT2 (137485206).
(2) (Xyl)1 (Ser)1 => (Gal)1 (Xyl)1 (Ser)1. UDP-D-galactose + G00154 <=> UDP + G00155 (R05926, EC 2.4.1.133). Catalysed by xylosylprotein 4-beta-galactosyltransferase: B4GALT7 (137483222).
(3) (Gal)1 (Xyl)1 (Ser)1 => (Gal)2 (Xyl)1 (Ser)1. Reaction R05927.
(4) (Gal)2 (Xyl)1 (Ser)1 => (Gal)2 (GlcA)1 (Xyl)1 (Ser)1. Reaction R05928.

[Further reactions]
* (Gal)2 (GlcA)1 (GlcNAc)1 (Xyl)1 (Ser)1 => (Gal)2 (GlcA)2 (GlcNAc)1 (Xyl)1 (Ser)1. UDP-D-glucuronate + G00162 <=> UDP + G00163 (R05935, EC 2.4.1.225). Catalysed by glucuronyl/N-acetylglucosaminyl transferase EXT1: EXTL1 (137462380), EXT1 (137469600); glucuronyl/N-acetylglucosaminyl transferase EXT2: EXT2 (137475877).
* G00164 + UDP-D-glucuronate <=> G00165 + UDP (R10138, EC 2.4.1.225). Catalysed by glucuronyl/N-acetylglucosaminyl transferase EXT1: EXTL1, EXT1; glucuronyl/N-acetylglucosaminyl transferase EXT2: EXT2.
* G00165 + UDP-N-acetyl-D-glucosamine <=> G13062 + UDP (R10139, EC 2.4.1.224). Catalysed by glucuronyl/N-acetylglucosaminyl transferase EXT1: EXTL1, EXT1; glucuronyl/N-acetylglucosaminyl transferase EXT2: EXT2.

[Other genes on the map]
* GLCE (137481648): heparosan-N-sulfate-glucuronate 5-epimerase [K01793; EC 5.1.3.17]
* NDST2 (137478499): heparan sulfate N-deacetylase/N-sulfotransferase NDST2 [K02577; EC 3.5.1.-, 2.8.2.8]
* 137472681: heparan sulfate N-deacetylase/N-sulfotransferase NDST3 [K02578; EC 3.5.1.-, 2.8.2.8]
* HS6ST3 (137469589): heparan sulfate 6-O-sulfotransferase HS6ST3 [K08103; EC 2.8.2.-]

The pathway described above: Glycosaminoglycan biosynthesis - heparan sulfate / heparin - Anomalospiza imberbis (cuckoo-finch)
KEGG pathway aib00534
Class: Metabolism > Glycan biosynthesis and metabolism

[Modules complete in this genome]
* Glycosaminoglycan biosynthesis, heparan sulfate backbone (M00059)
